Organism: Helicobacter marmotae. Proteins placed by automatic annotation (unreviewed entries).

Other members. Genes: lspA (CQA63_04895, A0A3D8I472)

Pathway: lipoprotein biosynthesis (signal peptide cleavage) (protein modification) in Helicobacter marmotae.
